Carbohydrate-active enzymes of one genome, by CAZy family (locus or protein name [GenBank protein]).
Glycoside Hydrolases (GH) in 17 proteins; GlycosylTransferases (GT) in 23 proteins; Carbohydrate Esterases (CE) in 2 proteins; Carbohydrate-Binding Modules (CBM) in 5 proteins

GH1 (2): B7454_02410 [ARJ08271.1]; B7454_04655 [ARJ08711.1]
GH13 (2): B7454_00035 [ARJ07811.1]; B7454_07690 [ARJ09264.1]
GH20 (1): B7454_00695 [ARJ07938.1]
GH25 (1): B7454_00315 [ARJ07864.1]
GH32 (2): B7454_05650 [ARJ08893.1]; B7454_00435 [ARJ07888.1]
GH73 (6): B7454_04130 [ARJ08608.1]; B7454_01060 [ARJ08008.1]; B7454_06465 [ARJ09025.1]; B7454_05010 [ARJ08781.1]; B7454_02035 [ARJ08198.1]; B7454_09760 [ARJ09661.1]
GH170 (1): B7454_04095 [ARJ08601.1]
GHnc (2): B7454_02615 [ARJ08312.1]; B7454_05390 [ARJ08847.1]
GT2 (8): B7454_02460 [ARJ08281.1]; B7454_00690 [ARJ07937.1]; B7454_01460 [ARJ08086.1]; B7454_11210 [ARJ09943.1]; B7454_11485 [ARJ09997.1]; B7454_11885 [ARJ10074.1]; B7454_02465 [ARJ08282.1]; B7454_11510 [ARJ10002.1]
GT4 (7): B7454_07895 [ARJ09305.1]; B7454_03065 [ARJ08401.1]; B7454_11490 [ARJ09998.1]; B7454_03875 [ARJ08557.1]; B7454_02165 [ARJ08223.1]; B7454_02180 [ARJ08226.1]; B7454_02655 [ARJ08320.1]
GT26 (1): B7454_11540 [ARJ10007.1]
GT28 (2): B7454_08215 [ARJ09365.1]; B7454_09905 [ARJ09688.1]
GT51 (3): B7454_06010 [ARJ08964.1]; B7454_07935 [ARJ09313.1]; B7454_06675 [ARJ09065.1]
GT119 (2): B7454_09455 [ARJ09602.1]; B7454_05440 [ARJ08857.1]
CE4 (1): B7454_00680 [ARJ07935.1]
CE9 (1): B7454_01840 [ARJ08159.1]
CBM50 (3): B7454_08915 [ARJ09498.1]; B7454_10945 [ARJ09890.1]; B7454_07790 [ARJ09284.1]
CBM50+CBM50 (1): B7454_11385 [ARJ09977.1]
CBM50+CBM50+CBM50 (1): B7454_00085 [ARJ07820.1]

This is Staphylococcus lugdunensis VISLISI_37.